Pyridoxine 5'-phosphate biosynthesis in Sulfitobacter undariae

Class: Cofactor biosynthesis. Proteins placed by automatic annotation (unreviewed entries).

Sub-pathway: pyridoxine 5'-phosphate from D-erythrose 4-phosphate
Step 4 of 5: 4-hydroxythreonine-4-phosphate dehydrogenase (EC 1.1.1.262). Genes: pdxA (GGR95_001547, A0A7W6GZG9)
  4-(phosphooxy)-L-threonine + NAD(+) = 3-amino-2-oxopropyl phosphate + CO2 + NADH [RHEA:32275]
Step 5 of 5: pyridoxine 5'-phosphate synthase (EC 2.6.99.2). Genes: pdxJ (GGR95_000269, A0A7W6E0T3)
  3-amino-2-oxopropyl phosphate + 1-deoxy-D-xylulose 5-phosphate = pyridoxine 5'-phosphate + phosphate + 2 H2O + H(+) [RHEA:15265]
